RNA processing > organelle machinery > plastidial mRNA stabilisation > ribonucleoprotein (CP33a)
Chenopodium quinoa, MapMan bin assignment (PLAZA 5.0)

Identifier: 16.11.2.3
Parent bin: RNA processing > organelle machinery > plastidial mRNA stabilisation

Genes assigned to this bin (2):
- AUR62030720
- AUR62036352
